# Protein biosynthesis > mRNA quality control > NGD No-Go Decay > DOM34-HBS1 aberrant mRNA detection complex

Organism: Solanum tuberosum
Source: MapMan bin assignment (PLAZA 5.0)

Protein biosynthesis > mRNA quality control > NGD No-Go Decay > DOM34-HBS1 aberrant mRNA detection complex > component DOM34/LML1 (2):
- LOC102593007 (protein PELOTA 1)
- LOC107061361 (protein PELOTA 1-like)

Identifier: 17.3.3.1
Parent bin: Protein biosynthesis > mRNA quality control > NGD No-Go Decay
Child terms with annotated genes: Protein biosynthesis > mRNA quality control > NGD No-Go Decay > DOM34-HBS1 aberrant mRNA detection complex > component DOM34/LML1 (2)
